Pathway: Cobalamin transport and metabolism - Macaca mulatta (rhesus monkey)
KEGG pathway mcc04980
Organism: Macaca mulatta (rhesus monkey) (Eukaryotes > Animals > Mammals > Primates)
Projected from a reference pathway through KEGG orthologs, so not all of it need apply to this organism.
Class: Organismal Systems > Digestive system

[Interactions and regulation (reference wiring, genes placed by orthology)]
- TCN1 binds Cyanocobalamin/Methylcobalamin/Cobamide coenzyme.
- ZNF76/ZNF143 binds HCFC1.
- ZNF76/ZNF143 is linked to THAP11 (relation type not given).
- HCFC1 induces expression of MMACHC.
- MMAB activates Cob(II)alamin by binding.
- Cobamide coenzyme activates MMUT.
- Cobamide coenzyme binds MMAA.
- MMAA binds MMUT.
- CBLIF binds Cyanocobalamin/Methylcobalamin/Cobamide coenzyme.
- TCN2 binds Cyanocobalamin/Methylcobalamin/Cobamide coenzyme.
- TCN2 binds CD320.
- CD320 binds TCN2.
- TCN2 dissociates from Cyanocobalamin/Methylcobalamin/Cobamide coenzyme.
- Hydroxocobalamin/Cyanocobalamin/Methylcobalamin activates MMACHC by binding.
- Cob(II)alamin binds MMADHC.
- Cob(II)alamin activates MMADHC by binding.
- MMADHC changes state to Cob(II)alamin.
- [Methionine synthase]-cob(II)alamin activates MTRR by binding.

[Genes]
- MTR (717582): methionine synthase isoform X1 [K00548; EC 2.1.1.13]
- MTRR (100430789): methionine synthase reductase isoform X1 [K00597; EC 1.16.1.8]
- MMAB (708973): corrinoid adenosyltransferase [K00798; EC 2.5.1.17]
- MMUT (706189): methylmalonyl-CoA mutase, mitochondrial [K01847; EC 5.4.99.2]
- ABCD4 (699380): ATP-binding cassette sub-family D member 4 isoform X1 [K05678; EC 7.6.2.8]
- CD320 (711130): CD320 antigen [K06734]
- MMAA (702634): GTPase [K07588; EC 3.6.5.-]
- PRDX1 (706142): peroxiredoxin-1 [K13279; EC 1.11.1.24]
- CBLIF (698704): gastric intrinsic factor [K14615]
- LMBRD1 (714710): LMBR1 domain-containing protein 1 [K14617]
- MMACHC (706247): methylmalonic aciduria and homocystinuria type C protein [K14618; EC 1.16.1.6, 2.5.1.151]
- TCN2 (716085): transcobalamin-2 [K14619]
- HCFC1 (106995371): host cell factor 1 isoform X1 [K14966]
- ZNF76 (106997924): zinc finger protein 143/76 [K20828]
- ZNF143 (703978): zinc finger protein 143/76 [K20828]
- THAP11 (700354): THAP domain-containing protein 11 [K23211]
- TCN1 (698583): transcobalamin-1 [K25741]
- MMADHC (693783): cobalamin trafficking protein CblD [K26006]
